A KEGG organism pathway
Organism: Bartonella quintana RM-11 (Prokaryotes > Bacteria > Alphaproteobacteria > Bartonella)
Projected from a reference pathway through KEGG orthologs, so not all of it need apply to this organism.

Interactions and regulation (reference wiring, genes placed by orthology):
  RM11_0104 [dnaA] induces expression of RM11_0097 [gcrA] and RM11_0430 [dnaB].
  RM11_0097 [gcrA] induces expression of RM11_0893 [ctrA] and RM11_0387 [pleC].
  RM11_0097 [gcrA] represses expression of RM11_0430 [dnaB].
  RM11_0387 [pleC] inhibits RM11_0632 [divK] by dephosphorylation.
  RM11_0632 [divK] inhibits RM11_0701 [cckA].
  RM11_0701 [cckA] activates RM11_0894 [chpT] by phosphorylation.
  RM11_0894 [chpT] activates RM11_0893 [ctrA] by phosphorylation.
  RM11_0894 [chpT] inhibits RM11_0499 [cpdR] by phosphorylation.
  RM11_0893 [ctrA] induces expression of RM11_0632 [divK], RM11_0837 [ftsQ], RM11_0835 [ftsZ], RM11_0836 [ftsA], RM11_0842 [ftsW], RM11_0841 [murG], RM11_0357 [ccrM] and RM11_1090 [rcdA].
  RM11_0490 [lon] inhibits RM11_0357 [ccrM].
  The complex of RM11_0488 [clpP] + RM11_0489 [clpX] inhibits RM11_0893 [ctrA].
  The complex of RM11_0488 [clpP] + RM11_0489 [clpX] inhibits RM11_0499 [cpdR].

Genes:
  RM11_0490: ATP-dependent protease lon [K01338; EC 3.4.21.53]
  RM11_0488: ATP-dependent Clp protease proteolytic subunit [K01358; EC 3.4.21.92]
  RM11_0104: chromosomal replication initiation protein [K02313]
  RM11_0430: replicative DNA helicase [K02314; EC 5.6.2.3]
  RM11_0841: undecaprenyldiphospho-muramoylpentapeptide beta-N-acetylglucosaminyltransferase [K02563; EC 2.4.1.227]
  RM11_0835: cell division protein FtsZ [K03531]
  RM11_0489: ATP-dependent protease ATP-binding subunit ClpX [K03544]
  RM11_0842: cell division protein ftsW [K03588; EC 2.4.99.28]
  RM11_0837: cell division protein ftsQ [K03589]
  RM11_0836: cell division protein ftsA [K03590]
  RM11_0387: two-component sensor histidine kinase [K07716; EC 2.7.13.3]
  RM11_0632: response regulator [K11443]
  RM11_0659: membrane-associated zinc metalloprotease [K11749; EC 3.4.24.-]
  RM11_0357: adenine DNA methyltransferase protein [K13581; EC 2.1.1.72]
  RM11_0097: GcrA cell cycle regulator [K13583]
  RM11_0893: cell cycle transcriptional regulator ctra [K13584]
  RM11_0701: sensor histidine kinase [K13587; EC 2.7.13.3]
  RM11_0894: hypothetical protein [K13588]
  RM11_0499: response regulator [K13589]
  RM11_1090: regulator of CtrA degradation [K13592]

The pathway described above: Cell cycle - Caulobacter - Bartonella quintana RM-11
KEGG pathway bqr04112
Class: Cellular Processes > Cell growth and death
